Organism: Gloeobacter kilaueensis JS1. Proteins placed by automatic annotation (unreviewed entries).

Sub-pathway: L-homoserine from L-aspartate
Step 1 of 3: aspartate kinase (EC 2.7.2.4). Genes: lysC (GKIL_3437, U5QLC0)
  L-aspartate + ATP = 4-phospho-L-aspartate + ADP [RHEA:23776]
Step 2 of 3: aspartate-semialdehyde dehydrogenase (EC 1.2.1.11). Genes: asd (GKIL_4120, U5QN76)
  L-aspartate 4-semialdehyde + phosphate + NADP(+) = 4-phospho-L-aspartate + NADPH + H(+) [RHEA:24284]
Step 3 of 3: homoserine dehydrogenase (EC 1.1.1.3). Genes: GKIL_2818 (U5QN80)
  L-homoserine + NADP(+) = L-aspartate 4-semialdehyde + NADPH + H(+) [RHEA:15761]

Sub-pathway: L-methionine from L-homocysteine (MetH route)
Step 1 of 1: methionine synthase (EC 2.1.1.13). Genes: metH (GKIL_0991, U5QE48)
  (6S)-5-methyl-5,6,7,8-tetrahydrofolate + L-homocysteine = (6S)-5,6,7,8-tetrahydrofolate + L-methionine [RHEA:11172]

Pathway: L-methionine biosynthesis via de novo pathway (amino-acid biosynthesis) in Gloeobacter kilaueensis JS1.
